# COL4A1
Organism: Ovis aries

Receptors in cell-cell communication lists:
- ADGRG6: listed by ConnectomeDB2025; inferred from the human pair; PMID 25118328
- DDR1: listed by ConnectomeDB2025; inferred from the human pair; PMID 9659900
- DDR2: listed by ConnectomeDB2025; inferred from the human pair; PMID 9659900
- ITGA1: listed by ConnectomeDB2025; inferred from the human pair; PMID 8223488
- ITGA2: listed by ConnectomeDB2025; inferred from the human pair; PMID 10381815, 33026975
- ITGB1 (Integrin beta-1): listed by ConnectomeDB2025; inferred from the human pair; PMID 10381815, 8223488
- ITGB8: listed by ConnectomeDB2025; inferred from the human pair; PMID 7542940